# Amino acid metabolism > biosynthesis > glutamate family > glutamate-derived amino acids > arginine > carbamoyl phosphate synthetase heterodimer

Organism: Acer truncatum
Source: MapMan bin assignment (PLAZA 5.0)

Amino acid metabolism > biosynthesis > glutamate family > glutamate-derived amino acids > arginine > carbamoyl phosphate synthetase heterodimer > large subunit (1):
Atru.chr3.3712

Amino acid metabolism > biosynthesis > glutamate family > glutamate-derived amino acids > arginine > carbamoyl phosphate synthetase heterodimer > small subunit (2):
Atru.chr4.649 Atru.chr4.2901

Identifier: 4.1.1.1.2.1
Parent bin: Amino acid metabolism > biosynthesis > glutamate family > glutamate-derived amino acids > arginine
Child terms with annotated genes: Amino acid metabolism > biosynthesis > glutamate family > glutamate-derived amino acids > arginine > carbamoyl phosphate synthetase heterodimer > large subunit (1); Amino acid metabolism > biosynthesis > glutamate family > glutamate-derived amino acids > arginine > carbamoyl phosphate synthetase heterodimer > small subunit (2)
